EMBL GEMs Corynebacterium ciconiae DSM 44920: 4 hydroxyphenylacetate catabolism
Organism: Corynebacterium ciconiae DSM 44920
7 reactions and 2 genes.
The model file names no subsystems; reactions are grouped by the subsystem or pathway that their identifiers have in BiGG, VMH, KEGG or MetaCyc, so a group may be only a fragment of its pathway.

- Flavin adenine dinucleotide reduced + O2 + 4-Hydroxyphenylacetate → Flavin adenine dinucleotide oxidized + H2O + 3-4-Dihydroxyphenylacetate in the cytosol. 4 hydroxyphenylacetate 3 monooxygenase FADH2 (EC 1.14.14.9), encoded by WP_018019043.1.
- O2 + 3-4-Dihydroxyphenylacetate → H+ + 2-Hydroxy-5-carboxymethylmuconate-Semialdehyde in the cytosol. 3 4 dihydroxyphenylacetate 2 3 dioxygenase (EC 1.13.11.15), no gene assigned.
- H2O + Nicotinamide adenine dinucleotide + 2-Hydroxy-5-carboxymethylmuconate-Semialdehyde → 2 H+ + Nicotinamide adenine dinucleotide - reduced + 5-Carboxymethyl-2-hydroxymuconate in the cytosol. 4 carboxy 2 hydroxymuconate 6 semialdehyde dehydrogenase (EC 1.2.1.60), no gene assigned.
- 5-Carboxymethyl-2-hydroxymuconate → 5-Carboxy-2-oxohept-3-enedioate in the cytosol. 5 carboxymethyl 2 hydroxymuconate delta isomerase (EC 5.3.3.10), no gene assigned.
- H+ + 5-Carboxy-2-oxohept-3-enedioate → CO2 + 2-Hydroxyhepta-2-4-dienedioate in the cytosol. 5 carboxy 2 oxohept 3 enedioate decarboxylation, encoded by WP_018019221.1.
- H2O + 2-Hydroxyhepta-2-4-dienedioate → 4-Hydroxy-2-ketopimelate in the cytosol. 2hh24dd hydratase, no gene assigned.
- 4-Hydroxy-2-ketopimelate → Pyruvate + Succinic semialdehyde in the cytosol. 4h2kpi Lyase (EC 4.1.2.52), no gene assigned.

Genes: WP_018019043.1, WP_018019221.1